One subsystem of 2792977.4 (emmamglass/bacterialvaginosis_interactions), a genome-scale metabolic model of Gardnerella piotii: 14 reactions and 14 genes.
The model file names no subsystems; reactions are grouped by the subsystem or pathway that their identifiers have in BiGG, VMH, KEGG or MetaCyc, so a group may be only a fragment of its pathway.
Gene identifiers with a prefix, such as exm:U719_06275, appear to be sequence matches in KEGG and can belong to other species.

1. L-Arogenate hydro-lyase (decarboxylating), EC 4.2.1.51, 4.2.1.91
   Pretyrosine + H+ -> CO2 + L-Phenylalanine + H2O  (cytosol)
   Genes: exm:U719_06275 or vbr:A6E01_16510 or bbay:A4V04_08065 or gvh:HMPREF9231_0415

2. ATP:shikimate 3-phosphotransferase, EC 2.7.1.71
   Shikimate + ATP <-> 3-phosphoshikimate + ADP + H+  (cytosol)
   Genes: gvg:HMPREF0421_21086

3. 3-Phosphoshikimate 1-Carboxyvinyltransferase, EC 2.5.1.19
   Phosphoenolpyruvate + 3-phosphoshikimate -> Phosphate + 5-O--1-Carboxyvinyl-3-phosphoshikimate  (cytosol)
   Genes: gvg:HMPREF0421_20573

4. Chorismate Synthase, EC 4.2.3.5
   5-O--1-Carboxyvinyl-3-phosphoshikimate -> Phosphate + Chorismate  (cytosol)
   Genes: gvh:HMPREF9231_0449

5. Chorismate Mutase, EC 5.4.99.5
   Chorismate -> Prephenate  (cytosol)
   Genes: gvh:HMPREF9231_0415 or gvh:HMPREF9231_1339

6. Prephenate Dehydratase, EC 4.2.1.51, 4.2.1.91
   Prephenate + H+ -> Phenylpyruvate + H2O + CO2  (cytosol)
   Genes: exm:U719_06275 or vbr:A6E01_16510 or bbay:A4V04_08065 or gvh:HMPREF9231_0415

7. Prephenate Dehydrogenase, EC 1.3.1.12
   NAD + Prephenate -> NADH + CO2 + p-hydroxyphenylpyruvate  (cytosol)
   Genes: gvg:HMPREF0421_21121

8. Shikimate 5-Dehydrogenase, EC 1.1.1.25, 1.1.1.282
   NADP + Shikimate <-> 3-Dehydroshikimate + NADPH + H+  (cytosol)
   Genes: gvh:HMPREF9231_0799

9. 3-DEHYDROQUINATE-DEHYDRATASE-RXN, EC 4.2.1.10
   5-Dehydroquinate <-> H2O + 3-Dehydroshikimate  (cytosol)
   Genes: gvh:HMPREF9231_0451

10. Dahpsyn-Rxn.N, EC 2.5.1.54, 4.1.2.15
   H2O + Phosphoenolpyruvate + D-Erythrose4-phosphate -> Phosphate + DAHP  (cytosol)
   Genes: gvg:HMPREF0421_20347

11. 3-Dehydroquinate-Synthase-Rxn.D, EC 4.2.3.4
   DAHP -> 5-Dehydroquinate + Phosphate  (cytosol)
   Genes: gvg:HMPREF0421_21086

12. ANPRT, EC 2.4.2.18
   Anthranilate + PRPP -> PPi + H+ + N-5-phosphoribosyl-anthranilate  (cytosol)
   Genes: daa:AKL17_1428

13. Pra Isomerase, EC 5.3.1.24
   N-5-phosphoribosyl-anthranilate <-> 1-(2-carboxyphenylamino)-1-deoxyribulose 5-phosphate  (cytosol)
   Genes: arf:AR1Y2_1678

14. 1-(2-Carboxyphenylamino)-1-Deoxy-D-Ribulose-5-Phosphate Carboxy-Lyase(Cyclizing), EC 4.1.1.48
   1-(2-carboxyphenylamino)-1-deoxyribulose 5-phosphate + H+ -> Indoleglycerol phosphate + H2O + CO2  (cytosol)

Subsystem: Phenylalanine, tyrosine and tryptophan biosynthesis